Purine metabolism in Weissella halotolerans DSM 20190
Subsystem of EMBL GEMs Weissella halotolerans DSM 20190, a genome-scale metabolic model of Weissella halotolerans DSM 20190. It holds 3 reactions and 2 genes.
The model file names no subsystems; reactions are grouped by the subsystem or pathway that their identifiers have in BiGG, VMH, KEGG or MetaCyc, so a group may be only a fragment of its pathway.

1. Allantoin transport in via proton symport
   Allantoin [extracellular space] + H+ [extracellular space] <=> Allantoin [cytosol] + H+ [cytosol]

2. Deoxyadenosine kinase, EC 2.7.1.76
   ATP + Deoxyadenosine => ADP + DAMP + H+  (cytosol)
   Genes: WP_022791788.1

3. Nucleoside diphosphate kinase  ATPIDP, EC 2.7.4.6
   ATP + IDP => ADP + ITP  (cytosol)
   Genes: WP_022791006.1

Genes: WP_022791788.1, WP_022791006.1